RNF167: predicted functional interactions
Reactome functional interaction network. Organism: Homo sapiens.

RNF167 has a predicted functional interaction (classifier score) with MARCHF4 (0.90), RNF13 (0.96), UBE2D4 (0.93), UBE2E3 (0.93).